Ribosome - Desmodus rotundus (common vampire bat)
KEGG pathway dro03010
Organism: Desmodus rotundus (common vampire bat) (Eukaryotes > Animals > Mammals > Chiroptera)
Genes are placed on KEGG's reference pathway by orthology. The organism may not use every step.
Class: Genetic Information Processing > Translation

## Genes
  112296599: 5S ribosomal RNA [K01981]
  112305402: 5.8S ribosomal RNA [K01986]
  MRPL1 (112321726): 39S ribosomal protein L1, mitochondrial isoform X1 [K02863]
  MRPL10 (112316286): 39S ribosomal protein L10, mitochondrial [K02864]
  RPL10A (112302348): 60S ribosomal protein L10a [K02865]
  RPL10 (112296310): 60S ribosomal protein L10 [K02866]
  112301678: LOW QUALITY PROTEIN: 60S ribosomal protein L10-like [K02866]
  112305505: LOW QUALITY PROTEIN: 60S ribosomal protein L10-like [K02866]
  RPL10L (112316996): 60S ribosomal protein L10-like isoform X1 [K02866]
  112318675: 60S ribosomal protein L10-like isoform X1 [K02866]
  MRPL11 (112317135): 39S ribosomal protein L11, mitochondrial [K02867]
  RPL11 (112298999): 60S ribosomal protein L11 [K02868]
  RPL12 (112306273): 60S ribosomal protein L12 [K02870]
  MRPL13 (112315551): 39S ribosomal protein L13, mitochondrial [K02871]
  RPL13A (112310197): 60S ribosomal protein L13a [K02872]
  RPL13 (112300635): 60S ribosomal protein L13 [K02873]
  MRPL14 (112302117): 39S ribosomal protein L14, mitochondrial [K02874]
  RPL14 (112309738): LOW QUALITY PROTEIN: 60S ribosomal protein L14 [K02875]
  MRPL15 (112320773): 39S ribosomal protein L15, mitochondrial [K02876]
  RPL15 (112309942): 60S ribosomal protein L15 [K02877]
  MRPL16 (112317104): 39S ribosomal protein L16, mitochondrial [K02878]
  MRPL17 (112312783): 39S ribosomal protein L17, mitochondrial [K02879]
  RPL17 (112322795): 60S ribosomal protein L17 [K02880]
  MRPL18 (112297412): 39S ribosomal protein L18, mitochondrial [K02881]
  RPL18A (112305117): 60S ribosomal protein L18a [K02882]
  RPL18 (112310063): 60S ribosomal protein L18 [K02883]
  MRPL19 (112303053): 39S ribosomal protein L19, mitochondrial [K02884]
  RPL19 (112316525): LOW QUALITY PROTEIN: 60S ribosomal protein L19 [K02885]
  MRPL2 (112302222): 39S ribosomal protein L2, mitochondrial [K02886]
  MRPL20 (112299030): 39S ribosomal protein L20, mitochondrial [K02887]
  MRPL21 (112317154): 39S ribosomal protein L21, mitochondrial [K02888]
  RPL21 (112296197): 60S ribosomal protein L21 [K02889]
  MRPL22 (112319706): 39S ribosomal protein L22, mitochondrial [K02890]
  RPL22 (112299055): 60S ribosomal protein L22 isoform X1 [K02891]
  RPL22L1 (112304860): 60S ribosomal protein L22-like 1 [K02891]
  MRPL23 (112317252): 39S ribosomal protein L23, mitochondrial [K02892]
  RPL23A (112308688): 60S ribosomal protein L23a [K02893]
  112319303: 60S ribosomal protein L23a [K02893]
  112309045: 60S ribosomal protein L23-like [K02894]
  RPL23 (112316529): 60S ribosomal protein L23 [K02894]
  MRPL24 (112317262): 39S ribosomal protein L24, mitochondrial [K02895]
  RPL24 (112302626): 60S ribosomal protein L24 [K02896]
  RSL24D1 (112311818): probable ribosome biogenesis protein RLP24 [K02896]
  112313224: probable ribosome biogenesis protein RLP24 [K02896]
  RPL26 (112308878): 60S ribosomal protein L26 [K02898]
  112313128: 60S ribosomal protein L26-like [K02898]
  RPL26L1 (112319578): 60S ribosomal protein L26-like 1 [K02898]
  MRPL27 (112316551): 39S ribosomal protein L27, mitochondrial [K02899]
  RPL27A (112303369): 60S ribosomal protein L27a [K02900]
  112305068: 60S ribosomal protein L27a-like [K02900]
  RPL27 (112298584): 60S ribosomal protein L27 [K02901]
  MRPL28 (112298461): 39S ribosomal protein L28, mitochondrial [K02902]
  112297273: LOW QUALITY PROTEIN: 60S ribosomal protein L28-like [K02903]
  RPL28 (112313694): 60S ribosomal protein L28 [K02903]
  112304364: 60S ribosomal protein L29-like [K02905]
  112304760: 60S ribosomal protein L29 [K02905]
  112307176: 60S ribosomal protein L29-like [K02905]
  RPL29 (112309725): 60S ribosomal protein L29 [K02905]
  112321951: 60S ribosomal protein L29-like [K02905]
  MRPL3 (112309602): 39S ribosomal protein L3, mitochondrial [K02906]
  MRPL30 (112315208): 39S ribosomal protein L30, mitochondrial [K02907]
  112320666: 39S ribosomal protein L30, mitochondrial [K02907]
  112303533: LOW QUALITY PROTEIN: 60S ribosomal protein L30-like [K02908]
  112313271: 60S ribosomal protein L30-like [K02908]
  RPL30 (112315565): 60S ribosomal protein L30 [K02908]
  112322515: LOW QUALITY PROTEIN: 60S ribosomal protein L30-like [K02908]
  RPL31 (112315225): 60S ribosomal protein L31 [K02910]
  MRPL32 (112302703): 39S ribosomal protein L32, mitochondrial [K02911]
  RPL32 (112301297): 60S ribosomal protein L32 [K02912]
  112303795: 60S ribosomal protein L32-like [K02912]
  MRPL33 (112297800): LOW QUALITY PROTEIN: 39S ribosomal protein L33, mitochondrial [K02913]
  MRPL34 (112305150): 39S ribosomal protein L34, mitochondrial [K02914]
  RPL34 (112296328): 60S ribosomal protein L34 [K02915]
  112313914: LOW QUALITY PROTEIN: KRAB domain-containing protein ZNF747-like [K02915]
  MRPL35 (112303104): 39S ribosomal protein L35, mitochondrial isoform X1 [K02916]
  RPL35A (112320545): 60S ribosomal protein L35a [K02917]
  RPL35 (112306308): 60S ribosomal protein L35 [K02918]
  MRPL36 (112321089): 39S ribosomal protein L36, mitochondrial [K02919]
  112305274: 60S ribosomal protein L36-like [K02920]
  RPL36 (112312464): 60S ribosomal protein L36 [K02920]
  112298092: LOW QUALITY PROTEIN: 60S ribosomal protein L37a-like [K02921]
  RPL37A (112307785): 60S ribosomal protein L37a [K02921]
  112309292: LOW QUALITY PROTEIN: 60S ribosomal protein L37-like [K02922]
  112308218: 60S ribosomal protein L38-like [K02923]
  RPL38 (112308558): 60S ribosomal protein L38 [K02923]
  112297704: 60S ribosomal protein L39 [K02924]
  RPL39 (112310606): 60S ribosomal protein L39 [K02924]
  112310777: 60S ribosomal protein L39 [K02924]
  112314087: 60S ribosomal protein L39-like [K02924]
  112314199: 60S ribosomal protein L39 [K02924]
  RPL3L (112298495): 60S ribosomal protein L3-like [K02925]
  RPL3 (112321813): 60S ribosomal protein L3 [K02925]
  MRPL4 (112301583): 39S ribosomal protein L4, mitochondrial isoform X1 [K02926]
  UBA52 (112305093): ubiquitin-60S ribosomal protein L40 [K02927]
  112319867: ubiquitin-60S ribosomal protein L40-like [K02927]
  RPL36AL (112301788): 60S ribosomal protein L36a-like [K02929]
  112306233: 60S ribosomal protein L36a-like [K02929]
  RPL36A (112321328): LOW QUALITY PROTEIN: 60S ribosomal protein L36a [K02929]
  RPL4 (112311015): 60S ribosomal protein L4 [K02930]
  RPL5 (112309046): LOW QUALITY PROTEIN: 60S ribosomal protein L5 [K02932]
  RPL6 (112310763): 60S ribosomal protein L6 [K02934]
  MRPL12 (112298810): 39S ribosomal protein L12, mitochondrial [K02935]
  RPL7A (112306279): 60S ribosomal protein L7a [K02936]
  RPL7 (112320850): 60S ribosomal protein L7 [K02937]
  RPL8 (112315683): 60S ribosomal protein L8 [K02938]
  MRPL9 (112315992): LOW QUALITY PROTEIN: 39S ribosomal protein L9, mitochondrial [K02939]
  RPL9 (112316879): 60S ribosomal protein L9 [K02940]
  RPLP0 (112310754): 60S acidic ribosomal protein P0 [K02941]
  112311048: 60S acidic ribosomal protein P1-like [K02942]
  RPLP1 (112311391): 60S acidic ribosomal protein P1 [K02942]
  112313170: 60S acidic ribosomal protein P1-like isoform X1 [K02942]
  RPLP2 (112317171): 60S acidic ribosomal protein P2 [K02943]
  MRPS10 (112302349): 28S ribosomal protein S10, mitochondrial isoform X1 [K02946]
  RPS10 (112302340): 40S ribosomal protein S10 [K02947]
  MRPS11 (112305951): 28S ribosomal protein S11, mitochondrial [K02948]
  RPS11 (112310131): 40S ribosomal protein S11 [K02949]
  MRPS12 (112320182): 28S ribosomal protein S12, mitochondrial isoform X1 [K02950]
  RPS12 (112297376): 40S ribosomal protein S12 [K02951]
  RPS13 (112303289): 40S ribosomal protein S13 isoform X1 [K02953]
  112303352: 40S ribosomal protein S13-like [K02953]
  MRPS14 (112298304): 28S ribosomal protein S14, mitochondrial [K02954]
  RPS14 (112319720): 40S ribosomal protein S14 [K02955]
  MRPS15 (112299526): 28S ribosomal protein S15, mitochondrial [K02956]
  RPS15A (112314913): 40S ribosomal protein S15a [K02957]
  RPS15 (112312442): 40S ribosomal protein S15 isoform X1 [K02958]
  MRPS16 (112305303): 28S ribosomal protein S16, mitochondrial [K02959]
  RPS16 (112320098): 40S ribosomal protein S16 [K02960]
  MRPS17 (112314914): 28S ribosomal protein S17, mitochondrial isoform X1 [K02961]
  RPS17 (112305937): 40S ribosomal protein S17 [K02962]
  MRPS18A (112302132): 39S ribosomal protein S18a, mitochondrial [K02963]
  MRPS18C (112317746): 28S ribosomal protein S18c, mitochondrial isoform X1 [K02963]
  RPS18 (112302322): 40S ribosomal protein S18 [K02964]
  RPS19 (112320218): 40S ribosomal protein S19 [K02966]
  MRPS2 (112306343): 28S ribosomal protein S2, mitochondrial isoform X1 [K02967]
  RPS20 (112315462): 40S ribosomal protein S20 [K02969]
  MRPS21 (112314033): 28S ribosomal protein S21, mitochondrial [K02970]
  RPS21 (112304161): 40S ribosomal protein S21 [K02971]
  RPS23 (112307511): 40S ribosomal protein S23 [K02973]
  RPS24 (112305576): 40S ribosomal protein S24 isoform X1 [K02974]
  RPS25 (112314209): 40S ribosomal protein S25 [K02975]
  112304566: 40S ribosomal protein S26-like [K02976]
  112314625: 40S ribosomal protein S26-like [K02976]
  112314773: LOW QUALITY PROTEIN: 40S ribosomal protein S26-like [K02976]
  112318184: 40S ribosomal protein S26-like [K02976]
  RPS26 (112319152): 40S ribosomal protein S26 [K02976]
  RPS27A (112297914): ubiquitin-40S ribosomal protein S27a [K02977]
  112300751: ubiquitin-like [K02977]
  112309853: ubiquitin-like [K02977]
  112314911: ubiquitin-40S ribosomal protein S27a [K02977]
  112319227: ubiquitin-like [K02977]
  112320063: ubiquitin-40S ribosomal protein S27a-like [K02977]
  112298043: 40S ribosomal protein S27-like [K02978]
  112304692: 40S ribosomal protein S27-like [K02978]
  112308517: 40S ribosomal protein S27-like [K02978]
  112310980: 40S ribosomal protein S27-like [K02978]
  RPS27L (112311325): 40S ribosomal protein S27-like [K02978]
  112311521: 40S ribosomal protein S27-like [K02978]
  112313670: 40S ribosomal protein S27-like [K02978]
  112314564: 40S ribosomal protein S27-like [K02978]
  RPS27 (112316437): 40S ribosomal protein S27 isoform X1 [K02978]
  112318989: 40S ribosomal protein S27-like [K02978]
  112322466: 40S ribosomal protein S27-like [K02978]
  RPS28 (112305160): 40S ribosomal protein S28 [K02979]
  RPS29 (112301811): 40S ribosomal protein S29 [K02980]
  112321392: 40S ribosomal protein S29-like [K02980]
  RPS2 (112298293): LOW QUALITY PROTEIN: 40S ribosomal protein S2 [K02981]
  FAU (112317165): ubiquitin-like protein fubi and ribosomal protein S30 [K02983]
  RPS3A (112312548): 40S ribosomal protein S3a [K02984]
  RPS3 (112316039): 40S ribosomal protein S3 isoform X1 [K02985]
  RPS4X (112300104): LOW QUALITY PROTEIN: 40S ribosomal protein S4, X isoform [K02987]
  112308349: 40S ribosomal protein S4, X isoform-like [K02987]
  MRPS5 (112319405): 28S ribosomal protein S5, mitochondrial isoform X1 [K02988]
  RPS5 (112313627): 40S ribosomal protein S5 [K02989]
  MRPS6 (112304061): 28S ribosomal protein S6, mitochondrial [K02990]
  RPS6 (112302900): 40S ribosomal protein S6 [K02991]
  MRPS7 (112298642): 28S ribosomal protein S7, mitochondrial [K02992]
  RPS7 (112298063): 40S ribosomal protein S7 [K02993]
  RPS8 (112314540): 40S ribosomal protein S8 [K02995]
  MRPS9 (112315154): 28S ribosomal protein S9, mitochondrial [K02996]
  RPS9 (112321286): 40S ribosomal protein S9 [K02997]
  112304386: LOW QUALITY PROTEIN: 40S ribosomal protein SA-like [K02998]
  RPSA (112309581): 40S ribosomal protein SA [K02998]
  RACK1 (112297493): receptor of activated protein C kinase 1 [K14753]
  MRPL58 (112298636): peptidyl-tRNA hydrolase ICT1, mitochondrial [K15033; EC 3.1.1.29]
  MRPS18B (112302350): 28S ribosomal protein S18b, mitochondrial [K16174]
  AURKAIP1 (112299029): aurora kinase A-interacting protein (small subunit ribosomal protein S38) [K16830]
  MRPS22 (112309938): 28S ribosomal protein S22, mitochondrial [K17401]
  MRPS23 (112316537): 28S ribosomal protein S23, mitochondrial [K17402]
  MRPS25 (112301123): 28S ribosomal protein S25, mitochondrial [K17404]
  MRPS26 (112303973): 28S ribosomal protein S26, mitochondrial [K17405]
  MRPS27 (112321093): 28S ribosomal protein S27, mitochondrial [K17406]
  MRPS28 (112320859): 28S ribosomal protein S28, mitochondrial [K17407]
  DAP3 (112316921): 28S ribosomal protein S29, mitochondrial isoform X1 [K17408]
  MRPS30 (112315264): 39S ribosomal protein S30, mitochondrial [K17409]
  MRPS31 (112312169): 28S ribosomal protein S31, mitochondrial [K17410]
  MRPS33 (112299792): 28S ribosomal protein S33, mitochondrial [K17411]
  MRPS34 (112298471): 28S ribosomal protein S34, mitochondrial [K17412]
  MRPS35 (112318455): 28S ribosomal protein S35, mitochondrial [K17413]
  KGD4 (112321078): 28S ribosomal protein S36, mitochondrial [K17414]
  MRPL37 (112314590): 39S ribosomal protein L37, mitochondrial [K17418]
  MRPL38 (112298660): 39S ribosomal protein L38, mitochondrial [K17419]
  MRPL39 (112309044): 39S ribosomal protein L39, mitochondrial [K17420]
  MRPL40 (112301655): 39S ribosomal protein L40, mitochondrial [K17421]
  MRPL41 (112306381): 39S ribosomal protein L41, mitochondrial [K17422]
  MRPL42 (112313731): 39S ribosomal protein L42, mitochondrial [K17423]
  MRPL43 (112300383): 39S ribosomal protein L43, mitochondrial [K17424]
  MRPL44 (112307776): 39S ribosomal protein L44, mitochondrial [K17425; EC 3.1.26.-]
  MRPL45 (112316296): 39S ribosomal protein L45, mitochondrial [K17426]
  MRPL46 (112305950): 39S ribosomal protein L46, mitochondrial [K17427]
  MRPL47 (112307711): 39S ribosomal protein L47, mitochondrial isoform X1 [K17428]
  MRPL48 (112315913): 39S ribosomal protein L48, mitochondrial [K17429]
  MRPL49 (112317167): 39S ribosomal protein L49, mitochondrial [K17430]
  MRPL50 (112304426): 39S ribosomal protein L50, mitochondrial [K17431]
  MRPL51 (112321773): 39S ribosomal protein L51, mitochondrial [K17432]
  MRPL52 (112300775): 39S ribosomal protein L52, mitochondrial isoform X1 [K17433]
  MRPL53 (112303081): 39S ribosomal protein L53, mitochondrial [K17434]
  MRPL54 (112312664): 39S ribosomal protein L54, mitochondrial [K17435]
  MRPL55 (112305240): 39S ribosomal protein L55, mitochondrial [K17436]
  PTCD3 (112303021): pentatricopeptide repeat domain-containing protein 3 (small subunit ribosomal protein S39) [K17659]
  12S rRNA (17046644): s-rRNA [K26191]
  16S rRNA (17046650): l-rRNA [K26192]
